One subsystem of Gut microbiome atlas model msp_1235, a genome-scale metabolic model of unclassified Clostridiales 2 (metagenomic species pangenome msp_1235): 3 reactions.
The model file names no subsystems; reactions are grouped by the subsystem or pathway that their identifiers have in BiGG, VMH, KEGG or MetaCyc, so a group may be only a fragment of its pathway.

1. myo-Inositol 1-phosphate phosphahydrolase, EC 3.1.3.25
   H2O + Inositol 1-phosphate → Phosphate + H+ + L-Inositol  (cytosol)

2. myo-Inositol 4-phosphate phosphahydrolase, EC 3.1.3.25
   H2O + Inositol 4-phosphate → Phosphate + H+ + L-Inositol  (cytosol)

3. Phosphatidyl-myo-inositol-4,5-bisphosphate 4-phosphohydrolase, EC 3.1.3.36
   H2O + Phosphatidylinositol-4,5-bisphosphate → Phosphate + H+ + Phosphatidylinositol 4-phosphate  (cytosol)

Subsystem: Inositol phosphate metabolism